Pathway: Fatty acid degradation - Salinigranum rubrum
KEGG pathway srub00071
Organism: Salinigranum rubrum (Prokaryotes > Archaea > Methanobacteriota > Salinigranum)
The steps and any description are KEGG's general ones. This genome's genes are matched to them by orthology.
Class: Metabolism > Lipid metabolism

## beta-Oxidation (module M00087, partly present)
(1) Palmitoyl-CoA => trans-Hexadec-2-enoyl-CoA. Palmitoyl-CoA + FAD <=> trans-Hexadec-2-enoyl-CoA + FADH2 (R01279, EC 1.3.8.7). Catalysed by acyl-CoA dehydrogenase: C2R22_10090.
(2) trans-Hexadec-2-enoyl-CoA <=> (S)-3-Hydroxyhexadecanoyl-CoA. Reaction R04738. No gene is listed for this step.
(3) (S)-3-Hydroxyhexadecanoyl-CoA <=> 3-Oxopalmitoyl-CoA. Reaction R04737. No gene is listed for this step.
(4) 3-Oxopalmitoyl-CoA <=> Tetradecanoyl-CoA + Acetyl-CoA. Tetradecanoyl-CoA + Acetyl-CoA <=> CoA + 3-Oxopalmitoyl-CoA (R03991, EC 2.3.1.16). Catalysed by acetyl-CoA acyltransferase: C2R22_17415.
(5) Tetradecanoyl-CoA => trans-Tetradec-2-enoyl-CoA. Tetradecanoyl-CoA + FAD <=> trans-Tetradec-2-enoyl-CoA + FADH2 (R03990, EC 1.3.8.7). Catalysed by acyl-CoA dehydrogenase: C2R22_10090.
(6) trans-Tetradec-2-enoyl-CoA <=> (S)-3-Hydroxytetradecanoyl-CoA. Reaction R04740. No gene is listed for this step.
(7) (S)-3-Hydroxytetradecanoyl-CoA <=> 3-Oxotetradecanoyl-CoA. Reaction R04739. No gene is listed for this step.
(8) 3-Oxotetradecanoyl-CoA <=> Lauroyl-CoA + Acetyl-CoA. Lauroyl-CoA + Acetyl-CoA <=> CoA + 3-Oxotetradecanoyl-CoA (R03858, EC 2.3.1.16). Catalysed by acetyl-CoA acyltransferase: C2R22_17415.
(9) Lauroyl-CoA => 2-trans-Dodecenoyl-CoA. Lauroyl-CoA + FAD <=> 2-trans-Dodecenoyl-CoA + FADH2 (R03857, EC 1.3.8.7). Catalysed by acyl-CoA dehydrogenase: C2R22_10090.
(10) 2-trans-Dodecenoyl-CoA <=> (S)-3-Hydroxydodecanoyl-CoA. Reaction R04170. No gene is listed for this step.
(11) (S)-3-Hydroxydodecanoyl-CoA <=> 3-Oxododecanoyl-CoA. Reaction R04741. No gene is listed for this step.
(12) 3-Oxododecanoyl-CoA <=> Decanoyl-CoA + Acetyl-CoA. Decanoyl-CoA + Acetyl-CoA <=> CoA + 3-Oxododecanoyl-CoA (R04742, EC 2.3.1.16). Catalysed by acetyl-CoA acyltransferase: C2R22_17415.
(13) Decanoyl-CoA => trans-Dec-2-enoyl-CoA. Decanoyl-CoA + FAD <=> trans-Dec-2-enoyl-CoA + FADH2 (R04754, EC 1.3.8.7). Catalysed by acyl-CoA dehydrogenase: C2R22_10090.
(14) trans-Dec-2-enoyl-CoA <=> (S)-Hydroxydecanoyl-CoA. Reaction R04744. No gene is listed for this step.
(15) (S)-Hydroxydecanoyl-CoA <=> 3-Oxodecanoyl-CoA. Reaction R04743. No gene is listed for this step.
(16) 3-Oxodecanoyl-CoA <=> Octanoyl-CoA + Acetyl-CoA. Octanoyl-CoA + Acetyl-CoA <=> CoA + 3-Oxodecanoyl-CoA (R03778, EC 2.3.1.16). Catalysed by acetyl-CoA acyltransferase: C2R22_17415.
(17) Octanoyl-CoA => trans-Oct-2-enoyl-CoA. Octanoyl-CoA + FAD <=> trans-Oct-2-enoyl-CoA + FADH2 (R03777, EC 1.3.8.7). Catalysed by acyl-CoA dehydrogenase: C2R22_10090.
(18) trans-Oct-2-enoyl-CoA <=> (S)-3-Hydroxyoctanoyl-CoA. Reaction R04746. No gene is listed for this step.
(19) (S)-3-Hydroxyoctanoyl-CoA <=> 3-Oxooctanoyl-CoA. Reaction R04745. No gene is listed for this step.
(20) 3-Oxooctanoyl-CoA <=> Hexanoyl-CoA + Acetyl-CoA. Hexanoyl-CoA + Acetyl-CoA <=> CoA + 3-Oxooctanoyl-CoA (R04747, EC 2.3.1.16). Catalysed by acetyl-CoA acyltransferase: C2R22_17415.
(21) Hexanoyl-CoA => trans-Hex-2-enoyl-CoA. Hexanoyl-CoA + FAD <=> trans-Hex-2-enoyl-CoA + FADH2 (R04751, EC 1.3.8.7). Catalysed by acyl-CoA dehydrogenase: C2R22_10090.
(22) trans-Hex-2-enoyl-CoA <=> (S)-Hydroxyhexanoyl-CoA. Reaction R04749. No gene is listed for this step.
(23) (S)-Hydroxyhexanoyl-CoA <=> 3-Oxohexanoyl-CoA. Reaction R04748. No gene is listed for this step.
(24) 3-Oxohexanoyl-CoA <=> Butanoyl-CoA + Acetyl-CoA. Acetyl-CoA + Butanoyl-CoA <=> CoA + 3-Oxohexanoyl-CoA (R01177, EC 2.3.1.16, 2.3.1.9). Catalysed by acetyl-CoA C-acetyltransferase: C2R22_05130, C2R22_08185, C2R22_10535; acetyl-CoA acyltransferase: C2R22_17415.
(25) Butanoyl-CoA => Crotonoyl-CoA. Butanoyl-CoA + FAD <=> FADH2 + Crotonoyl-CoA (R01175, EC 1.3.8.7). Catalysed by acyl-CoA dehydrogenase: C2R22_10090.
(26) Crotonoyl-CoA <=> (S)-3-Hydroxybutanoyl-CoA. Reaction R03026. No gene is listed for this step.
(27) (S)-3-Hydroxybutanoyl-CoA <=> Acetoacetyl-CoA. Reaction R01975. No gene is listed for this step.
(28) Acetoacetyl-CoA <=> Acetyl-CoA. 2 Acetyl-CoA <=> CoA + Acetoacetyl-CoA (R00238, EC 2.3.1.16, 2.3.1.9). Catalysed by acetyl-CoA C-acetyltransferase: C2R22_05130, C2R22_08185, C2R22_10535; acetyl-CoA acyltransferase: C2R22_17415.

## Further reactions
* Glutaryl-CoA => Crotonoyl-CoA. Glutaryl-CoA + FAD <=> FADH2 + Crotonoyl-CoA + CO2 (R02487, EC 1.3.8.6). Catalysed by glutaryl-CoA dehydrogenase: C2R22_18620.
* Aldehyde <=> Fatty acid. Aldehyde + NAD+ + H2O <=> Fatty acid + NADH + H+ (R00631, EC 1.2.1.3). Catalysed by aldehyde dehydrogenase (NAD+): C2R22_07570, C2R22_04295.
